Molybdopterin biosynthesis in Solidesulfovibrio carbinolicus

Class: Cofactor biosynthesis. Proteins placed by automatic annotation (unreviewed entries).

Member: molybdopterin synthase (EC 2.8.1.12). Genes: C3Y92_06845 (A0A4P6HIR8)
  2 [molybdopterin-synthase sulfur-carrier protein]-C-terminal-Gly-aminoethanethioate + cyclic pyranopterin phosphate + H2O = molybdopterin + 2 [molybdopterin-synthase sulfur-carrier protein]-C-terminal Gly-Gly + 2 H(+) [RHEA:26333]
Member: molybdopterin adenylyltransferase (EC 2.7.7.75). Genes: C3Y92_03065 (A0A4P6HHM5)
  molybdopterin + ATP + H(+) = adenylyl-molybdopterin + diphosphate [RHEA:31331]
Member: molybdopterin molybdotransferase (EC 2.10.1.1). Genes: C3Y92_17460 (A0A4P6HQW4), C3Y92_15510 (A0A4P6HT03), C3Y92_15530 (A0A4V0YR49)
  adenylyl-molybdopterin + molybdate = Mo-molybdopterin + AMP + H(+) [RHEA:35047]
Member: GTP 3',8-cyclase (EC 4.1.99.22). Genes: moaA (C3Y92_09245, A0A4P6HQA5)
  GTP + AH2 + S-adenosyl-L-methionine = (8S)-3',8-cyclo-7,8-dihydroguanosine 5'-triphosphate + 5'-deoxyadenosine + L-methionine + A + H(+) [RHEA:49576]
Member: cyclic pyranopterin monophosphate synthase (EC 4.6.1.17). Genes: moaC (C3Y92_09475, A0A4P6I108)
  (8S)-3',8-cyclo-7,8-dihydroguanosine 5'-triphosphate = cyclic pyranopterin phosphate + diphosphate [RHEA:49580]
Other members. Genes: C3Y92_16365 (A0A4P6I443)
